Organism: Salvia bowleyana
Source: MapMan bin assignment (PLAZA 5.0)

Genes assigned to this bin (29):
SalBow1G0163, SalBow1G0544, SalBow1G0595, SalBow1G2343, SalBow1G2710, SalBow1G2972, SalBow1G5311, SalBow1G5705, SalBow1G6517, SalBow1G6605, SalBow1G6824, SalBow1G7746, SalBow1G8363, SalBow1G8364, SalBow1G8532, SalBow1G8573, SalBow1G8604, SalBow1G8696, SalBow2G2249, SalBow3G1553, SalBow5G1127, SalBow5G1167, SalBow5G1919, SalBow5G2479, SalBow5G3270,
SalBow5G3765, SalBow5G4619, SalBow5G5521, SalBow7G3323

MapMan bin: Phytohormone action > signalling peptides > CRP (cysteine-rich-peptide) category > RALF/RALFL-peptide activity > RALF-peptide receptor (CrRLK1L)
Identifier: 11.10.2.4.2
Parent bin: Phytohormone action > signalling peptides > CRP (cysteine-rich-peptide) category > RALF/RALFL-peptide activity
